Protein biosynthesis > ribosome biogenesis > small ribosomal subunit (SSU) > SSU processome > pre-40S ribosomal subunit nuclear assembly > assembly factor (UTP14)
Vanilla planifolia, MapMan bin assignment (PLAZA 5.0)

Identifier: 17.1.3.2.1.11
Parent bin: Protein biosynthesis > ribosome biogenesis > small ribosomal subunit (SSU) > SSU processome > pre-40S ribosomal subunit nuclear assembly

Genes assigned to this bin (1):
- HPP92_011847
